Organism: Schrenkiella parvula
Source: MapMan bin assignment (PLAZA 5.0)

Genes assigned to this bin (1):
- Sp6g04000

MapMan bin: Nucleotide metabolism > purines > catabolism > allantoinase
Identifier: 6.1.5.7
Parent bin: Nucleotide metabolism > purines > catabolism
